Organism: Allosphingosinicella humi. Proteins placed by automatic annotation (unreviewed entries).

Sub-pathway: L-serine from 3-phospho-D-glycerate
Step 1 of 3: phosphoglycerate dehydrogenase (EC 1.1.1.95); 2-oxoglutarate reductase (EC 1.1.1.399). Genes: DF286_07875 (A0A2U2J363)
  (2R)-3-phosphoglycerate + NAD(+) = 3-phosphooxypyruvate + NADH + H(+) [RHEA:12641]
  (R)-2-hydroxyglutarate + NAD(+) = 2-oxoglutarate + NADH + H(+) [RHEA:49612]
Step 2 of 3: phosphoserine transaminase (EC 2.6.1.52). Genes: DF286_07870 (A0A2U2J383)
  O-phospho-L-serine + 2-oxoglutarate = 3-phosphooxypyruvate + L-glutamate [RHEA:14329]
Step 3 of 3: phosphoserine phosphatase (EC 3.1.3.3). Genes: serB (DF286_12985, A0A2U2J5S9)
  O-phospho-D-serine + H2O = D-serine + phosphate [RHEA:24873]
  O-phospho-L-serine + H2O = L-serine + phosphate [RHEA:21208]

Pathway: L-serine biosynthesis (amino-acid biosynthesis) in Allosphingosinicella humi.
